Peroxisomal fatty acid beta-oxidation in Fusarium proliferatum ET1

Class: Lipid metabolism. Proteins placed by automatic annotation (unreviewed entries).

Member: acyl-CoA oxidase (EC 1.3.3.6). Genes: FPRO_06578 (A0A1L7VC45)
  a 2,3-saturated acyl-CoA + O2 = a (2E)-enoyl-CoA + H2O2 [RHEA:38959]
